Organism: Erysipelothrix piscisicarius. Proteins placed by automatic annotation (unreviewed entries).

Member: acyl phosphate:glycerol-3-phosphate acyltransferase (EC 2.3.1.275). Genes: plsY (EEI45_05485, A0A3S8RN31)
  an acyl phosphate + sn-glycerol 3-phosphate = a 1-acyl-sn-glycero-3-phosphate + phosphate [RHEA:34075]

Pathway: phospholipid metabolism (lipid metabolism) in Erysipelothrix piscisicarius.
